Lipid IV(A) biosynthesis in Candidatus Cardinium hertigii

Class: Glycolipid biosynthesis. Proteins placed by automatic annotation (unreviewed entries).

Sub-pathway: lipid IV(A) from (3R)-3-hydroxytetradecanoyl-[acyl-carrier-protein] and UDP-N-acetyl-alpha-D-glucosamine
Step 2 of 6: UDP-3-O-acyl-N-acetylglucosamine deacetylase (EC 3.5.1.108); 3-hydroxyacyl-[acyl-carrier-protein] dehydratase (EC 4.2.1.59). Genes: lpxC (DK880_00644, A0A2Z3L8P3), fabZ (EDM02_02795, A0A3N2QC02)
  a UDP-3-O-[(3R)-3-hydroxyacyl]-N-acetyl-alpha-D-glucosamine + H2O = a UDP-3-O-[(3R)-3-hydroxyacyl]-alpha-D-glucosamine + acetate [RHEA:67816]
  a (3R)-hydroxyacyl-[ACP] = a (2E)-enoyl-[ACP] + H2O [RHEA:13097]
Step 6 of 6: tetraacyldisaccharide 4'-kinase (EC 2.7.1.130). Genes: lpxK (DK880_00141, A0A2Z3L752), lpxK (EDM02_03620, A0A3N2QC24)
  a lipid A disaccharide + ATP = a lipid IVA + ADP + H(+) [RHEA:67840]
